Histidine metabolism in Brevibacillus massiliensis
Subsystem of EMBL GEMs Brevibacillus massiliensis, a genome-scale metabolic model of Brevibacillus massiliensis. It holds 9 reactions and 10 genes.
The model file names no subsystems; reactions are grouped by the subsystem or pathway that their identifiers have in BiGG, VMH, KEGG or MetaCyc, so a group may be only a fragment of its pathway.

1. Histidinol-phosphatase (HISTP), EC 3.1.3.15
   H2O + L-Histidinol phosphate => L-Histidinol + Phosphate  (cytosol)
   Genes: WP_019122141.1

2. Histidinol dehydrogenase (HISTD), EC 1.1.1.23
   H2O + L-Histidinol + 2 Nicotinamide adenine dinucleotide => 3 H+ + L-Histidine + 2 Nicotinamide adenine dinucleotide - reduced  (cytosol)
   Genes: WP_019123313.1

3. Histidase r (HISDr), EC 4.3.1.3
   L-Histidine => Ammonium + Urocanate  (cytosol)
   Genes: WP_019119795.1 or WP_081590052.1

4. Urocanase (URCN), EC 4.2.1.49
   H2O + Urocanate => 4-Imidazolone-5-propanoate  (cytosol)
   Genes: WP_019123392.1

5. Imidazolonepropionase (IZPN), EC 3.5.2.7
   H2O + 4-Imidazolone-5-propanoate => H+ + N-Formimidoyl-L-glutamate  (cytosol)
   Genes: WP_019122361.1

6. 1-(5-phosphoribosyl)-5-[(5-phosphoribosylamino)methylideneamino)imidazole-4-carboxamide isomerase (PRMICI), EC 5.3.1.16
   1-(5-Phosphoribosyl)-5-[(5-phosphoribosylamino)methylideneamino]imidazole-4-carboxamide <=> 5-[(5-phospho-1-deoxyribulos-1-ylamino)methylideneamino]-1-(5-phosphoribosyl)imidazole-4-carboxamide  (cytosol)
   Genes: WP_019123316.1

7. Phosphoribosylpyrophosphate synthetase (PRPPS), EC 2.7.6.1
   ATP + Alpha-D-Ribose 5-phosphate <=> AMP + H+ + 5-Phospho-alpha-D-ribose 1-diphosphate  (cytosol)
   Genes: WP_019123163.1

8. ATP phosphoribosyltransferase (ATPPRT), EC 2.4.2.17
   ATP + 5-Phospho-alpha-D-ribose 1-diphosphate => Diphosphate + 1-(5-Phosphoribosyl)-ATP  (cytosol)
   Genes: WP_019123312.1

9. Phosphoribosyl-ATP pyrophosphatase (PRATPP), EC 3.6.1.31
   H2O + 1-(5-Phosphoribosyl)-ATP => H+ + Diphosphate + 1-(5-Phosphoribosyl)-AMP  (cytosol)
   Genes: WP_019123318.1

Genes: WP_019123312.1, WP_019119795.1, WP_081590052.1, WP_019123313.1, WP_019122141.1, WP_019122361.1, WP_019123318.1, WP_019123316.1, WP_019123163.1, WP_019123392.1